Organism: Bacteroides reticulotermitis JCM 10512. Proteins placed by automatic annotation (unreviewed entries).

Sub-pathway: FMN from riboflavin (ATP route)
Step 1 of 1: riboflavin kinase (EC 2.7.1.26); FAD synthase (EC 2.7.7.2). Genes: JCM10512_3925 (W4UXF7)
  riboflavin + ATP = FMN + ADP + H(+) [RHEA:14357]
  FMN + ATP + H(+) = FAD + diphosphate [RHEA:17237]

Pathway: FMN biosynthesis (cofactor biosynthesis) in Bacteroides reticulotermitis JCM 10512.
